Pathway: Fatty acid degradation - Parasynechococcus marenigrum
KEGG pathway syw00071
Organism: Parasynechococcus marenigrum (Prokaryotes > Bacteria > Cyanobacteriota > Parasynechococcus)
Genes are placed on KEGG's reference pathway by orthology. The organism may not use every step.
Class: Metabolism > Lipid metabolism

## Reactions
  Hexadecanoic acid <=> Palmitoyl-CoA. ATP + Hexadecanoic acid + CoA <=> AMP + Palmitoyl-CoA + Diphosphate (R01280, EC 6.2.1.3). Catalysed by long-chain-fatty-acid---CoA ligase: fadD (SYNW0669).
  Aldehyde <=> Fatty acid. Aldehyde + NAD+ + H2O <=> Fatty acid + NADH + H+ (R00631, EC 1.2.1.3). Catalysed by aldehyde dehydrogenase (NAD+): SYNW1956.

## Compounds on the reference map, across all species
CoA; Acetyl-CoA; Aldehyde; Butanoyl-CoA; Palmitoyl-CoA; Fatty acid; Primary alcohol; Acyl-carrier protein; Hexadecanoic acid; Acetoacetyl-CoA; Reduced rubredoxin; Oxidized rubredoxin; Glutarate; Hexadecanal; Glutaryl-CoA; Long-chain fatty acid; 1-Hexadecanol; Crotonoyl-CoA; (S)-3-Hydroxybutanoyl-CoA; Alkane; Lauroyl-CoA; Octanoyl-CoA; Tetradecanoyl-CoA; L-Palmitoylcarnitine; 2-trans-Dodecenoyl-CoA; omega-Hydroxy fatty acid; (R)-3-Hydroxybutanoyl-CoA; alpha-Hydroxy fatty acid; (S)-3-Hydroxyhexadecanoyl-CoA; 3-Oxopalmitoyl-CoA; (S)-3-Hydroxytetradecanoyl-CoA; 3-Oxotetradecanoyl-CoA; (S)-3-Hydroxydodecanoyl-CoA; 3-Oxododecanoyl-CoA; (S)-Hydroxydecanoyl-CoA; 3-Oxodecanoyl-CoA; (S)-3-Hydroxyoctanoyl-CoA; 3-Oxooctanoyl-CoA; (S)-Hydroxyhexanoyl-CoA; 3-Oxohexanoyl-CoA; Hexanoyl-CoA; trans-Hex-2-enoyl-CoA; trans-Hexadec-2-enoyl-CoA; trans-Tetradec-2-enoyl-CoA; Decanoyl-CoA; trans-Dec-2-enoyl-CoA; trans-Oct-2-enoyl-CoA; trans,cis-Lauro-2,6-dienoyl-CoA; cis,cis-3,6-Dodecadienoyl-CoA; Long-chain acyl-[acyl-carrier protein]

## Modules complete in this genome
  beta-Oxidation, acyl-CoA synthesis (M00086)

## Related pathways
  Citrate cycle (TCA cycle); Fatty acid biosynthesis; Glycerolipid metabolism; Glyoxylate and dicarboxylate metabolism; Butanoate metabolism
